EMBL GEMs Lysobacter daejeonensis GH1 9: Fatty Acid Degradation
Organism: Lysobacter daejeonensis GH1 9
3 reactions and 4 genes.
The model file names no subsystems; reactions are grouped by the subsystem or pathway that their identifiers have in BiGG, VMH, KEGG or MetaCyc, so a group may be only a fragment of its pathway.

reaction | equation | compartment | EC | gene rule | PMID
Acyl-CoA dehydrogenase (butanoyl-CoA) | Crotonoyl-CoA + H+ + NADH => Butanoyl-CoA + NAD+ | cytosol | 1.3.99.2 | WP_036136168.1 | -
Acyl-CoA dehydrogenase (hexanoyl-CoA) | H+ + Trans-Hex-2-enoyl-CoA + NADH => Hexanoyl-CoA (n-C6:0CoA) + NAD+ | cytosol | 1.3.1.44 | WP_036135505.1 or WP_036136168.1 | -
Fatty acid  CoA ligase  tetradecanoate | ATP + CoA + Tetradecanoate (n-C14:0) => AMP + Diphosphate + Tetradecanoyl-CoA (n-C14:0CoA) | cytosol | - | WP_036134520.1 or WP_052107864.1 | -